Organism: Pseudomonas protegens Pf-5. Proteins placed by automatic annotation (unreviewed entries).

Sub-pathway: 5-phospho-alpha-D-ribose 1-diphosphate from D-ribose 5-phosphate (route I)
Step 1 of 1: ribose-phosphate diphosphokinase (EC 2.7.6.1). Genes: prs (PFL_5165, Q4K690)
  D-ribose 5-phosphate + ATP = 5-phospho-alpha-D-ribose 1-diphosphate + AMP + H(+) [RHEA:15609]

Pathway: 5-phospho-alpha-D-ribose 1-diphosphate biosynthesis (metabolic intermediate biosynthesis) in Pseudomonas protegens Pf-5.
